Gene set: KEGG_3-OXOACYL-[ACYL-CARRIER-PROTEIN]_SYNTHASE_III
Species: Populus trichocarpa
Database: PlantGSEA
Description: 3-oxoacyl-[acyl-carrier-protein] synthase III

Genes (1):
Potri.001G120900
